Peptidoglycan biosynthesis in Nonomuraea fuscirosea

Class: Cell wall biogenesis. Proteins placed by automatic annotation (unreviewed entries).

Member: D-alanine--D-alanine ligase (EC 6.3.2.4). Genes: ddl (B0I32_12349, A0A2T0MKZ5), ddl (B0I32_1104, A0A2T0MWT2), ddl (B0I32_106393, A0A2T0N2T8)
  2 D-alanine + ATP = D-alanyl-D-alanine + ADP + phosphate + H(+) [RHEA:11224]
Member: UDP-N-acetylmuramate dehydrogenase (EC 1.3.1.98). Genes: murB (B0I32_11188, A0A2T0MVW2)
  UDP-N-acetyl-alpha-D-muramate + NADP(+) = UDP-N-acetyl-3-O-(1-carboxyvinyl)-alpha-D-glucosamine + NADPH + H(+) [RHEA:12248]
Member: glutamate racemase (EC 5.1.1.3). Genes: murI (B0I32_120148, A0A2T0MNA7)
  L-glutamate = D-glutamate [RHEA:12813]
Member: UDP-N-acetylmuramoyl-L-alanine--D-glutamate ligase (EC 6.3.2.9). Genes: murD (B0I32_112150, A0A2T0MV02)
  UDP-N-acetyl-alpha-D-muramoyl-L-alanine + D-glutamate + ATP = UDP-N-acetyl-alpha-D-muramoyl-L-alanyl-D-glutamate + ADP + phosphate + H(+) [RHEA:16429]
Member: UDP-N-acetylglucosamine 1-carboxyvinyltransferase (EC 2.5.1.7). Genes: murA (B0I32_118221, A0A2T0MPU5), murA (B0I32_112181, A0A2T0MV67)
  phosphoenolpyruvate + UDP-N-acetyl-alpha-D-glucosamine = UDP-N-acetyl-3-O-(1-carboxyvinyl)-alpha-D-glucosamine + phosphate [RHEA:18681]
Member: UDP-N-acetylmuramate--L-alanine ligase (EC 6.3.2.8). Genes: murC (B0I32_112153, A0A2T0MV15)
  UDP-N-acetyl-alpha-D-muramate + L-alanine + ATP = UDP-N-acetyl-alpha-D-muramoyl-L-alanine + ADP + phosphate + H(+) [RHEA:23372]
Member: UDP-N-acetylmuramoyl-L-alanyl-D-glutamate--2,6-diaminopimelate ligase (EC 6.3.2.13). Genes: murE (B0I32_112147, A0A2T0MV07)
  UDP-N-acetyl-alpha-D-muramoyl-L-alanyl-D-glutamate + meso-2,6-diaminopimelate + ATP = UDP-N-acetyl-alpha-D-muramoyl-L-alanyl-gamma-D-glutamyl-meso-2,6-diaminopimelate + ADP + phosphate + H(+) [RHEA:23676]
Member: UDP-N-acetylmuramoyl-tripeptide--D-alanyl-D-alanine ligase (EC 6.3.2.10). Genes: murF (B0I32_112148, A0A2T0MV20)
  D-alanyl-D-alanine + UDP-N-acetyl-alpha-D-muramoyl-L-alanyl-gamma-D-glutamyl-meso-2,6-diaminopimelate + ATP = UDP-N-acetyl-alpha-D-muramoyl-L-alanyl-gamma-D-glutamyl-meso-2,6-diaminopimeloyl-D-alanyl-D-alanine + ADP + phosphate + H(+) [RHEA:28374]
Member: phospho-N-acetylmuramoyl-pentapeptide-transferase (EC 2.7.8.13). Genes: mraY (B0I32_112149, A0A2T0MV08)
  UDP-N-acetyl-alpha-D-muramoyl-L-alanyl-gamma-D-glutamyl-meso-2,6-diaminopimeloyl-D-alanyl-D-alanine + di-trans,octa-cis-undecaprenyl phosphate = di-trans,octa-cis-undecaprenyl diphospho-N-acetyl-alpha-D-muramoyl-L-alanyl-D-glutamyl-meso-2,6-diaminopimeloyl-D-alanyl-D-alanine + UMP [RHEA:28386]
Member: undecaprenyldiphospho-muramoylpentapeptide beta-N-acetylglucosaminyltransferase (EC 2.4.1.227). Genes: murG (B0I32_112152, A0A2T0MV43), murG (B0I32_104162, A0A2T0N4U8)
  di-trans,octa-cis-undecaprenyl diphospho-N-acetyl-alpha-D-muramoyl-L-alanyl-D-glutamyl-meso-2,6-diaminopimeloyl-D-alanyl-D-alanine + UDP-N-acetyl-alpha-D-glucosamine = di-trans,octa-cis-undecaprenyl diphospho-[N-acetyl-alpha-D-glucosaminyl-(1->4)]-N-acetyl-alpha-D-muramoyl-L-alanyl-D-glutamyl-meso-2,6-diaminopimeloyl-D-alanyl-D-alanine + UDP + H(+) [RHEA:31227]
Member: lipid II isoglutaminyl synthase (glutamine-hydrolyzing) (EC 6.3.5.13); glutaminase (EC 3.5.1.2). Genes: gatD (B0I32_111242, A0A2T0MWF4)
  beta-D-GlcNAc-(1->4)-Mur2Ac(oyl-L-Ala-gamma-D-Glu-L-Lys-D-Ala-D-Ala)-di-trans,octa-cis-undecaprenyl diphosphate + L-glutamine + ATP + H2O = beta-D-GlcNAc-(1->4)-Mur2Ac(oyl-L-Ala-D-isoglutaminyl-L-Lys-D-Ala-D-Ala)-di-trans,octa-cis-undecaprenyl diphosphate + L-glutamate + ADP + phosphate + H(+) [RHEA:57928]
  L-glutamine + H2O = L-glutamate + NH4(+) [RHEA:15889]
Member: lipid II isoglutaminyl synthase (glutamine-hydrolyzing) (EC 6.3.5.13). Genes: murT (B0I32_111241, A0A2T0MWE7)
  beta-D-GlcNAc-(1->4)-Mur2Ac(oyl-L-Ala-gamma-D-Glu-L-Lys-D-Ala-D-Ala)-di-trans,octa-cis-undecaprenyl diphosphate + L-glutamine + ATP + H2O = beta-D-GlcNAc-(1->4)-Mur2Ac(oyl-L-Ala-D-isoglutaminyl-L-Lys-D-Ala-D-Ala)-di-trans,octa-cis-undecaprenyl diphosphate + L-glutamate + ADP + phosphate + H(+) [RHEA:57928]
  beta-D-GlcNAc-(1->4)-Mur2Ac(oyl-L-Ala-gamma-D-O-P-Glu-L-Lys-D-Ala-D-Ala)-di-trans,octa-cis-undecaprenyl diphosphate + NH4(+) = beta-D-GlcNAc-(1->4)-Mur2Ac(oyl-L-Ala-D-isoglutaminyl-L-Lys-D-Ala-D-Ala)-di-trans,octa-cis-undecaprenyl diphosphate + phosphate + H(+) [RHEA:57932]
  beta-D-GlcNAc-(1->4)-Mur2Ac(oyl-L-Ala-gamma-D-Glu-L-Lys-D-Ala-D-Ala)-di-trans,octa-cis-undecaprenyl diphosphate + ATP = beta-D-GlcNAc-(1->4)-Mur2Ac(oyl-L-Ala-gamma-D-O-P-Glu-L-Lys-D-Ala-D-Ala)-di-trans,octa-cis-undecaprenyl diphosphate + ADP [RHEA:59488]
Other members. Genes: B0I32_12779 (A0A2T0M7I2), B0I32_121262 (A0A2T0MMU3), B0I32_11279 (A0A2T0MUX1), murJ (B0I32_11012, A0A2T0MWX5), B0I32_109347 (A0A2T0MYT5), B0I32_106200 (A0A2T0N258), B0I32_103107 (A0A2T0N6E1), B0I32_103415 (A0A2T0N796), B0I32_102580 (A0A2T0N9S4)
